Protoheme biosynthesis in Legionella septentrionalis

Class: Porphyrin-containing compound metabolism. Proteins placed by automatic annotation (unreviewed entries).

Sub-pathway: protoheme from protoporphyrin-IX
Step 1 of 1: protoporphyrin ferrochelatase (EC 4.98.1.1); coproporphyrin ferrochelatase (EC 4.99.1.9). Genes: hemH (EKM59_07985, A0A433JIA6)
  heme b + 2 H(+) = protoporphyrin IX + Fe(2+) [RHEA:22584]
  Fe-coproporphyrin III + 2 H(+) = coproporphyrin III + Fe(2+) [RHEA:49572]

Not placed at a step:
Other members. Genes: EKM59_02190 (A0A3S0WSW6)
